A KEGG organism pathway
Organism: Loktanella salsilacus (Prokaryotes > Bacteria > Alphaproteobacteria > Loktanella)
Genes are placed on KEGG's reference pathway by orthology. The organism may not use every step.

Reaction sequence 1 (genes listed for only part of it):
(1) Pyruvate => (R)-2-Methylmalate. Reaction R07399. No gene is listed for this step.
(2) (R)-2-Methylmalate <=> 2-Methylmaleate. (R)-2-Methylmalate <=> 2-Methylmaleate + H2O (R03896, EC 4.2.1.35). Catalysed by 3-isopropylmalate/(R)-2-methylmalate dehydratase large subunit: leuC (KBK07_15515); 3-isopropylmalate/(R)-2-methylmalate dehydratase small subunit: leuD (KBK07_15510).
(3) 2-Methylmaleate <=> D-erythro-3-Methylmalate. 2-Methylmaleate + H2O <=> D-erythro-3-Methylmalate (R03898, EC 4.2.1.35). Catalysed by 3-isopropylmalate/(R)-2-methylmalate dehydratase large subunit: leuC; 3-isopropylmalate/(R)-2-methylmalate dehydratase small subunit: leuD.
(4) D-erythro-3-Methylmalate <=> 2-Oxobutanoate. 2-Oxobutanoate + CO2 + NADH + H+ <=> D-erythro-3-Methylmalate + NAD+ (R00994, EC 1.1.1.85). Catalysed by 3-isopropylmalate dehydrogenase: KBK07_12650, leuB (KBK07_15495).

Further reactions:
* Pyruvate => (S)-2-Acetolactate. (S)-2-Acetolactate + CO2 <=> 2 Pyruvate (R00226, EC 2.2.1.6). Catalysed by acetolactate synthase I/II/III large subunit: KBK07_02525, KBK07_08345; acetolactate synthase I/III small subunit: ilvN (KBK07_08350).
* Propanoyl-CoA + Glyoxylate <=> L-erythro-3-Methylmalyl-CoA (R00934, EC 4.1.3.24). Catalysed by malyl-CoA/(S)-citramalyl-CoA lyase: KBK07_02450.
* L-erythro-3-Methylmalyl-CoA <=> 2-Methylfumaryl-CoA. L-erythro-3-Methylmalyl-CoA <=> 2-Methylfumaryl-CoA + H2O (R05076, EC 4.2.1.148). Catalysed by 2-methylfumaryl-CoA hydratase: KBK07_01430.
* Itaconate <=> Itaconyl-CoA. ATP + Itaconate + CoA <=> ADP + Orthophosphate + Itaconyl-CoA (R02404, EC 6.2.1.5). Catalysed by succinyl-CoA synthetase alpha subunit: sucD (KBK07_01380); succinyl-CoA synthetase beta subunit: sucC (KBK07_01390).
* (3S)-Citramalyl-CoA <=> Pyruvate. (3S)-Citramalyl-CoA <=> Acetyl-CoA + Pyruvate (R00237, EC 4.1.3.25). Catalysed by malyl-CoA/(S)-citramalyl-CoA lyase: KBK07_02450.

This pathway is C5-Branched dibasic acid metabolism - Loktanella salsilacus.
KEGG pathway lsal00660
Class: Metabolism > Carbohydrate metabolism
